Murein Recycling in Alishewanella agri BL06
Subsystem of EMBL GEMs Alishewanella agri BL06, a genome-scale metabolic model of Alishewanella agri BL06. It holds 29 reactions and 18 genes.
The model file names no subsystems; reactions are grouped by the subsystem or pathway that their identifiers have in BiGG, VMH, KEGG or MetaCyc, so a group may be only a fragment of its pathway.

1. L-alanyl-gamma-L-glutamate peptidase, EC 3.4.13.18
   L-alanine-L-glutamate + H2O → L-Alanine + L-Glutamate  (cytosol)
   Genes: WP_008985472.1

2. Murein D,D-endopeptidase (murein4px4px4p) (periplasm)
   H2O + Three disacharide linked murein units (tetrapeptide crosslinked tetrapeptide (A2pm->D-ala) & tetrapeptide corsslinked tetrapeptide (A2pm->D-ala)) (middle of chain) → Three disacharide linked murein units (tetrapeptide crosslinked tetrapeptide (A2pm->D-ala), one uncrosslinked tetrapaptide) (middle of chain)  (periplasm)

3. Murein lytic transglycosylase (murein4px4p4p) (periplasm)
   Three disacharide linked murein units (tetrapeptide crosslinked tetrapeptide (A2pm->D-ala), one uncrosslinked tetrapaptide) (middle of chain) → N-Acetyl-D-glucosamine(anhydrous)N-Acetylmuramyl-tetrapeptide + Two disacharide linked murein units, tetrapeptide corsslinked tetrapeptide (A2pm->D-ala) (middle of chain)  (periplasm)
   Genes: WP_008984090.1 or WP_008984123.1 or WP_008984170.1 or WP_008985679.1 or WP_040291869.1

4. N-Acetyl-D-glucosamine(anhydrous)N-Acetylmuramyl-tetrapeptide amidase (periplasm)
   N-Acetyl-D-glucosamine(anhydrous)N-Acetylmuramyl-tetrapeptide + H2O → L-alanine-D-glutamate-meso-2,6-diaminoheptanedioate-D-alanine + N-Acetyl-D-glucosamine(anhydrous)N-Acetylmuramic acid  (periplasm)
   Genes: WP_008984473.1

5. Tetrapeptide (LalaDgluMdapDala) transport via ABC system (periplasm)
   ATP [cytosol] + H2O [cytosol] + L-alanine-D-glutamate-meso-2,6-diaminoheptanedioate-D-alanine [periplasm] → L-alanine-D-glutamate-meso-2,6-diaminoheptanedioate-D-alanine [cytosol] + ADP [cytosol] + H+ [cytosol] + Phosphate [cytosol]

6. Tetrapeptide L,D-carboxypeptidase
   L-alanine-D-glutamate-meso-2,6-diaminoheptanedioate-D-alanine + H2O → L-alanine-D-glutamate-meso-2,6-diaminoheptanedioate + D-Alanine  (cytosol)
   Genes: WP_008985664.1

7. UDP-N-acetylmuramate:L-alanyl-gamma-D-glutamyl-meso-diaminopimelate ligase
   L-alanine-D-glutamate-meso-2,6-diaminoheptanedioate + ATP + UDP-N-acetylmuramate → ADP + H+ + Phosphate + UDP-N-acetylmuramoyl-L-alanyl-D-gamma-glutamyl-meso-2,6-diaminopimelate  (cytosol)
   Genes: WP_008984441.1

8. UDP-N-acetylmuramate:L-alanyl-gamma-D-glutamyl-meso-diaminopimelate-D-alanine ligase
   L-alanine-D-glutamate-meso-2,6-diaminoheptanedioate-D-alanine + ATP + UDP-N-acetylmuramate → ADP + H+ + Phosphate + UDP-N-acetylmuramoyl-L-alanyl-D-gamma-glutamyl-meso-2,6-diaminopimelate-D-alanine  (cytosol)
   Genes: WP_008984441.1

9. UDP-N-acetylmuramoyl-L-alanyl-D-gamma-glutamyl-meso-2,6-diaminopimelate-D-alanine L,D-carboxypeptidase
   H2O + UDP-N-acetylmuramoyl-L-alanyl-D-gamma-glutamyl-meso-2,6-diaminopimelate-D-alanine → D-Alanine + UDP-N-acetylmuramoyl-L-alanyl-D-gamma-glutamyl-meso-2,6-diaminopimelate  (cytosol)
   Genes: WP_008985664.1

10. GlcNAc-anhMurNAc transport in via proton symport (periplasm)
   N-Acetyl-D-glucosamine(anhydrous)N-Acetylmuramic acid [periplasm] + H+ [periplasm] → N-Acetyl-D-glucosamine(anhydrous)N-Acetylmuramic acid [cytosol] + H+ [cytosol]
   Genes: WP_008984418.1

11. N-Acetyl-D-glucosamine(anhydrous)N-Acetylmuramyl beta -1,4-N-acetylglucosaminidase
   N-Acetyl-D-glucosamine(anhydrous)N-Acetylmuramic acid + H2O → N-Acetyl-D-glucosamine + 1,6-anhydrous-N-Acetylmuramate  (cytosol)

12. N-acetylglucosamine kinase, EC 2.7.1.59
   N-Acetyl-D-glucosamine + ATP → N-Acetyl-D-glucosamine 6-phosphate + ADP + H+  (cytosol)

13. 1,6-anhydrous-N-Acetylmuramate kinase
   1,6-anhydrous-N-Acetylmuramate + ATP + H2O → N-acetylmuramate 6-phosphate + ADP + H+  (cytosol)
   Genes: WP_008985416.1

14. GlcNAc-anhMurNAc tetrapeptide transport in via proton symport (periplasm)
   N-Acetyl-D-glucosamine(anhydrous)N-Acetylmuramyl-tetrapeptide [periplasm] + H+ [periplasm] → N-Acetyl-D-glucosamine(anhydrous)N-Acetylmuramyl-tetrapeptide [cytosol] + H+ [cytosol]
   Genes: WP_008984418.1

15. N-Acetyl-D-glucosamine(anhydrous)N-Acetylmuramyl-tetrapeptide amidase
   N-Acetyl-D-glucosamine(anhydrous)N-Acetylmuramyl-tetrapeptide + H2O → L-alanine-D-glutamate-meso-2,6-diaminoheptanedioate-D-alanine + N-Acetyl-D-glucosamine(anhydrous)N-Acetylmuramic acid  (cytosol)
   Genes: WP_008950961.1

16. N-Acetyl-D-glucosamine(anhydrous)N-Acetylmuramyl-tetrapeptide L,D-carboxypeptidase
   N-Acetyl-D-glucosamine(anhydrous)N-Acetylmuramyl-tetrapeptide + H2O → D-Alanine + N-Acetyl-D-glucosamine(anhydrous)N-Acetylmuramyl-tripeptide  (cytosol)
   Genes: WP_008985664.1

17. N-Acetyl-D-glucosamine(anhydrous)N-Acetylmuramyl-tripeptide amidase
   N-Acetyl-D-glucosamine(anhydrous)N-Acetylmuramyl-tripeptide + H2O → L-alanine-D-glutamate-meso-2,6-diaminoheptanedioate + N-Acetyl-D-glucosamine(anhydrous)N-Acetylmuramic acid  (cytosol)
   Genes: WP_008950961.1

18. N-Acetyl-D-glucosamine(anhydrous)N-Acetylmuramyl-tetrapeptide beta -1,4-N-acetylglucosaminidase
   N-Acetyl-D-glucosamine(anhydrous)N-Acetylmuramyl-tetrapeptide + H2O → N-Acetyl-D-glucosamine + 1,6-anhydrous-N-Acetylmuramyl-tetrapeptide  (cytosol)

19. Anhydrous-N-Acetylmuramyl-tetrapeptide amidase
   1,6-anhydrous-N-Acetylmuramyl-tetrapeptide + H2O → L-alanine-D-glutamate-meso-2,6-diaminoheptanedioate-D-alanine + 1,6-anhydrous-N-Acetylmuramate  (cytosol)
   Genes: WP_008950961.1

20. Anhydrous-N-Acetylmuramyl-tetrapeptide L,D-carboxypeptidase
   1,6-anhydrous-N-Acetylmuramyl-tetrapeptide + H2O → D-Alanine + 1,6-anhydrous-N-Acetylmuramyl-tripeptide  (cytosol)
   Genes: WP_008985664.1

21. Anhydrous-N-Acetylmuramyl-tripeptide amidase
   1,6-anhydrous-N-Acetylmuramyl-tripeptide + H2O → L-alanine-D-glutamate-meso-2,6-diaminoheptanedioate + 1,6-anhydrous-N-Acetylmuramate  (cytosol)
   Genes: WP_008950961.1

22. Murein D,D-endopeptidase (murein4px4p) (periplasm)
   H2O + Two disacharide linked murein units, tetrapeptide corsslinked tetrapeptide (A2pm->D-ala) (middle of chain) → Two linked disacharide tetrapeptide murein units (uncrosslinked, middle of chain)  (periplasm)

23. Murein lytic transglycosylase (murein4p4p) (periplasm)
   Two linked disacharide tetrapeptide murein units (uncrosslinked, middle of chain) → 2 N-Acetyl-D-glucosamine(anhydrous)N-Acetylmuramyl-tetrapeptide  (periplasm)
   Genes: WP_008984090.1 or WP_008984123.1 or WP_008984170.1 or WP_008985679.1 or WP_040291869.1

24. Murein L,D-endopeptidase (murein5px3p) (periplasm)
   H2O + Two disacharide linked murein units, pentapeptide corsslinked tripeptide (A2pm->A2pm) (middle of chain) → Two linked disacharide pentapeptide and tripeptide murein units (uncrosslinked, middle of chain)  (periplasm)
   Genes: WP_008983411.1 or WP_008983490.1 or WP_008983597.1 or WP_008984389.1 or WP_008984544.1 or WP_008984876.1

25. Murein lytic transglycosylase (murein4p3p) (periplasm)
   Two linked disacharide tetrapeptide and tripeptide murein units (uncrosslinked, middle of chain) → N-Acetyl-D-glucosamine(anhydrous)N-Acetylmuramyl-tripeptide + N-Acetyl-D-glucosamine(anhydrous)N-Acetylmuramyl-tetrapeptide  (periplasm)
   Genes: WP_008984090.1 or WP_008984123.1 or WP_008984170.1 or WP_008985679.1 or WP_040291869.1

26. N-Acetyl-D-glucosamine(anhydrous)N-Acetylmuramyl-tripeptide amidase (periplasm)
   N-Acetyl-D-glucosamine(anhydrous)N-Acetylmuramyl-tripeptide + H2O → L-alanine-D-glutamate-meso-2,6-diaminoheptanedioate + N-Acetyl-D-glucosamine(anhydrous)N-Acetylmuramic acid  (periplasm)
   Genes: WP_008984473.1

27. Tripeptide (LalaDgluMdap) transport via ABC system (periplasm)
   ATP [cytosol] + H2O [cytosol] + L-alanine-D-glutamate-meso-2,6-diaminoheptanedioate [periplasm] → L-alanine-D-glutamate-meso-2,6-diaminoheptanedioate [cytosol] + ADP [cytosol] + H+ [cytosol] + Phosphate [cytosol]

28. GlcNAc-anhMurNAc tripeptide transport in via proton symport (periplasm)
   N-Acetyl-D-glucosamine(anhydrous)N-Acetylmuramyl-tripeptide [periplasm] + H+ [periplasm] → N-Acetyl-D-glucosamine(anhydrous)N-Acetylmuramyl-tripeptide [cytosol] + H+ [cytosol]
   Genes: WP_008984418.1

29. Murein lytic transglycosylase (murein3p3p) (periplasm)
   Two linked disacharide tripeptide murein units (uncrosslinked, middle of chain) → 2 N-Acetyl-D-glucosamine(anhydrous)N-Acetylmuramyl-tripeptide  (periplasm)
   Genes: WP_008984090.1 or WP_008984123.1 or WP_008984170.1 or WP_008985679.1 or WP_040291869.1